L-methionine biosynthesis via de novo pathway in Cellulomonas uda

Class: Amino-acid biosynthesis. Proteins placed by automatic annotation (unreviewed entries).

Sub-pathway: L-homocysteine from O-succinyl-L-homoserine
Step 1 of 1. Genes: metZ (CUD01_04550, A0A4Y3K654)
  O-succinyl-L-homoserine + hydrogen sulfide = L-homocysteine + succinate [RHEA:27826]

Sub-pathway: L-homoserine from L-aspartate
Step 1 of 3: aspartate kinase (EC 2.7.2.4). Genes: CUD01_28690 (A0A4Y3KH63)
  L-aspartate + ATP = 4-phospho-L-aspartate + ADP [RHEA:23776]
Step 2 of 3: aspartate-semialdehyde dehydrogenase (EC 1.2.1.11). Genes: asd (CUD01_28680, A0A4Y3KGA6)
  L-aspartate 4-semialdehyde + phosphate + NADP(+) = 4-phospho-L-aspartate + NADPH + H(+) [RHEA:24284]
Step 3 of 3: homoserine dehydrogenase (EC 1.1.1.3). Genes: CUD01_12630 (A0A4Y3K8H6)
  L-homoserine + NAD(+) = L-aspartate 4-semialdehyde + NADH + H(+) [RHEA:15757]
  L-homoserine + NADP(+) = L-aspartate 4-semialdehyde + NADPH + H(+) [RHEA:15761]

Sub-pathway: L-methionine from L-homocysteine (MetE route)
Step 1 of 1: 5-methyltetrahydropteroyltriglutamate--homocysteine S-methyltransferase (EC 2.1.1.14). Genes: metE (CUD01_13030, A0A4Y3K8L3)
  5-methyltetrahydropteroyltri-L-glutamate + L-homocysteine = tetrahydropteroyltri-L-glutamate + L-methionine [RHEA:21196]

Sub-pathway: O-acetyl-L-homoserine from L-homoserine
Step 1 of 1: homoserine O-acetyltransferase (EC 2.3.1.31). Genes: metX (CUD01_26310, A0A4Y3KDU4)
  L-homoserine + acetyl-CoA = O-acetyl-L-homoserine + CoA [RHEA:13701]
